Purine and Pyrimidine Biosynthesis in Chitinophaga terrae Kim and Jung 2007 DSM 23920
Subsystem of EMBL GEMs Chitinophaga terrae Kim and Jung 2007 DSM 23920, a genome-scale metabolic model of Chitinophaga terrae Kim and Jung 2007 DSM 23920. It holds 23 reactions and 21 genes.
The model file names no subsystems; reactions are grouped by the subsystem or pathway that their identifiers have in BiGG, VMH, KEGG or MetaCyc, so a group may be only a fragment of its pathway.

1. Adenylosuccinate synthase, EC 6.3.4.4
   L-Aspartate + GTP + IMP → N6-(1,2-Dicarboxyethyl)-AMP + GDP + 2 H+ + Phosphate  (cytosol)
   Genes: WP_089762983.1

2. Adenylsuccinate lyase, EC 4.3.2.2
   N6-(1,2-Dicarboxyethyl)-AMP ⇌ AMP + Fumarate  (cytosol)
   Genes: WP_089761098.1

3. Adenylosuccinate lyase, EC 4.3.2.2
   (S)-2-[5-Amino-1-(5-phospho-D-ribosyl)imidazole-4-carboxamido]succinate ⇌ 5-Amino-1-(5-Phospho-D-ribosyl)imidazole-4-carboxamide + Fumarate  (cytosol)
   Genes: WP_089761098.1

4. Phosphoribosylaminoimidazolecarboxamide formyltransferase, EC 2.1.2.3
   10-Formyltetrahydrofolate + 5-Amino-1-(5-Phospho-D-ribosyl)imidazole-4-carboxamide ⇌ 5-Formamido-1-(5-phospho-D-ribosyl)imidazole-4-carboxamide + 5,6,7,8-Tetrahydrofolate  (cytosol)
   Genes: WP_089765210.1

5. IMP cyclohydrolase, EC 3.5.4.10
   H2O + IMP ⇌ 5-Formamido-1-(5-phospho-D-ribosyl)imidazole-4-carboxamide  (cytosol)
   Genes: WP_089765210.1

6. Phosphoribosylglycinamide formyltransferase, EC 2.1.2.2
   10-Formyltetrahydrofolate + N1-(5-Phospho-D-ribosyl)glycinamide ⇌ N2-Formyl-N1-(5-phospho-D-ribosyl)glycinamide + H+ + 5,6,7,8-Tetrahydrofolate  (cytosol)
   Genes: WP_089763082.1

7. Phosphoribosylformylglycinamidine synthase, EC 6.3.5.3
   ATP + N2-Formyl-N1-(5-phospho-D-ribosyl)glycinamide + L-Glutamine + H2O → ADP + 2-(Formamido)-N1-(5-phospho-D-ribosyl)acetamidine + L-Glutamate + H+ + Phosphate  (cytosol)
   Genes: WP_089760238.1 or WP_089762978.1

8. Phosphoribosylaminoimidazole synthase, EC 6.3.3.1
   ATP + 2-(Formamido)-N1-(5-phospho-D-ribosyl)acetamidine → ADP + 5-amino-1-(5-phospho-D-ribosyl)imidazole + 2 H+ + Phosphate  (cytosol)
   Genes: WP_089761859.1

9. Aspartate carbamoyltransferase, EC 2.1.3.2
   L-Aspartate + Carbamoyl phosphate → N-Carbamoyl-L-aspartate + H+ + Phosphate  (cytosol)
   Genes: WP_089760921.1

10. Dihydroorotase, EC 3.5.2.3
   (S)-Dihydroorotate + H2O ⇌ N-Carbamoyl-L-aspartate + H+  (cytosol)
   Genes: WP_089759530.1 or WP_089763020.1

11. CTP synthase (glutamine), EC 6.3.4.2
   ATP + L-Glutamine + H2O + UTP → ADP + CTP + L-Glutamate + 2 H+ + Phosphate  (cytosol)
   Genes: WP_089763248.1

12. Dihydoorotic acid dehydrogenase (quinone8)
   (S)-Dihydroorotate + Ubiquinone-8 → Orotate + Ubiquinol-8  (cytosol)
   Genes: WP_089766100.1

13. Orotate phosphoribosyltransferase, EC 2.4.2.10
   Orotidine 5'-phosphate + Diphosphate ⇌ Orotate + 5-Phospho-alpha-D-ribose 1-diphosphate  (cytosol)
   Genes: WP_089757609.1

14. Glutamine phosphoribosyldiphosphate amidotransferase, EC 2.4.2.14
   L-Glutamine + H2O + 5-Phospho-alpha-D-ribose 1-diphosphate → L-Glutamate + Diphosphate + 5-Phospho-beta-D-ribosylamine  (cytosol)
   Genes: WP_089764725.1

15. Phosphoribosylglycinamide synthase, EC 6.3.4.13
   ATP + Glycine + 5-Phospho-beta-D-ribosylamine ⇌ ADP + N1-(5-Phospho-D-ribosyl)glycinamide + H+ + Phosphate  (cytosol)
   Genes: WP_089762535.1

16. Dihydroorotic acid (menaquinone-8)
   (S)-Dihydroorotate + Menaquinone 8 → Menaquinol 8 + Orotate  (cytosol)
   Genes: WP_089766100.1

17. Dihydoorotic acid dehydrogenase  irreversible, EC 1.3.99.11
   (S)-Dihydroorotate + O2 → Hydrogen peroxide + Orotate  (cytosol)
   Genes: WP_089766100.1

18. IMP dehydrogenase, EC 1.1.1.205
   H2O + IMP + NAD+ → H+ + NADH + Xanthosine 5'-phosphate  (cytosol)
   Genes: WP_089762791.1

19. GMP synthase, EC 6.3.5.2
   ATP + Ammonium + Xanthosine 5'-phosphate → AMP + GMP + 2 H+ + Diphosphate  (cytosol)
   Genes: WP_089762852.1 or WP_089763205.1

20. Guanylate kinase  GMPdATP, EC 2.7.4.8
   DATP + GMP ⇌ DADP + GDP  (cytosol)
   Genes: WP_089758306.1

21. GMP synthase, EC 6.3.5.2
   ATP + L-Glutamine + H2O + Xanthosine 5'-phosphate → AMP + L-Glutamate + GMP + 2 H+ + Diphosphate  (cytosol)
   Genes: WP_089762852.1 or WP_089763205.1

22. Orotidine-5'-phosphate decarboxylase, EC 4.1.1.23
   H+ + Orotidine 5'-phosphate → CO2 + UMP  (cytosol)
   Genes: WP_089761773.1

23. Phosphoribosylaminoimidazolesuccinocarboxamide synthase, EC 6.3.2.6
   5-amino-1-(5-phospho-D-ribosyl)imidazole-4-carboxylate + L-Aspartate + ATP → (S)-2-[5-Amino-1-(5-phospho-D-ribosyl)imidazole-4-carboxamido]succinate + ADP + H+ + Phosphate  (cytosol)
   Genes: WP_089761269.1

Genes: WP_089761098.1, WP_089762983.1, WP_089765210.1, WP_089760921.1, WP_089763248.1, WP_089766100.1, WP_089759530.1, WP_089763020.1, WP_089763082.1, WP_089758306.1, WP_089764725.1, WP_089762852.1, WP_089763205.1, WP_089762791.1, WP_089761773.1, WP_089757609.1, WP_089762535.1, WP_089761859.1, WP_089761269.1, WP_089760238.1, WP_089762978.1